Folate transport and metabolism - Leuconostoc gasicomitatum
KEGG pathway lgs04981
Organism: Leuconostoc gasicomitatum (Prokaryotes > Bacteria > Bacilli > Leuconostoc)
Projected from a reference pathway through KEGG orthologs, so not all of it need apply to this organism.
Class: Organismal Systems > Digestive system

[Genes]
* MTHFS (LEGAS_1089): 5,10-methenyltetrahydrofolate synthetase [K01934; EC 6.3.3.2]
* folA (LEGAS_1118): dihydrofolate reductase [K00287; EC 1.5.1.3]
* glyA (LEGAS_1090): serine hydroxymethyltransferase [K00600; EC 2.1.2.1]
* thyA (LEGAS_0549): Thymidylate synthase [K00560; EC 2.1.1.45]
* mmuM (LEGAS_1258): homocysteine S-methyltransferase [K00547; EC 2.1.1.10]
